Organism: Chrysolophus pictus. Proteins placed by automatic annotation (unreviewed entries).

Sub-pathway: 5-phospho-alpha-D-ribose 1-diphosphate from D-ribose 5-phosphate (route I)
Step 1 of 1: ribose-phosphate diphosphokinase (EC 2.7.6.1). Genes: ENSCPIG00010008327.1 (A0A8C3LI81)
  D-ribose 5-phosphate + ATP = 5-phospho-alpha-D-ribose 1-diphosphate + AMP + H(+) [RHEA:15609]

Not placed at a step:
Other members. Genes: ENSCPIG00010012458.1 (A0A8C3LUH5)

Pathway: 5-phospho-alpha-D-ribose 1-diphosphate biosynthesis (metabolic intermediate biosynthesis) in Chrysolophus pictus.
